Protoheme biosynthesis in Oxalicibacterium flavum

Class: Porphyrin-containing compound metabolism. Proteins placed by automatic annotation (unreviewed entries).

Sub-pathway: protoheme from protoporphyrin-IX
Step 1 of 1: protoporphyrin ferrochelatase (EC 4.98.1.1); coproporphyrin ferrochelatase (EC 4.99.1.9). Genes: hemH (GCM10007205_17420, A0A8J2UKS6)
  heme b + 2 H(+) = protoporphyrin IX + Fe(2+) [RHEA:22584]
  Fe-coproporphyrin III + 2 H(+) = coproporphyrin III + Fe(2+) [RHEA:49572]

Not placed at a step:
Other members. Genes: GCM10007205_27010 (A0A8J2XYS0)
